FAD biosynthesis in Aureimonas fodinaquatilis

Class: Cofactor biosynthesis. Proteins placed by automatic annotation (unreviewed entries).

Sub-pathway: FAD from FMN
Step 1 of 1: FAD synthase (EC 2.7.7.2); riboflavin kinase (EC 2.7.1.26). Genes: FPY71_03575 (A0A5B0E444)
  FMN + ATP + H(+) = FAD + diphosphate [RHEA:17237]
  riboflavin + ATP = FMN + ADP + H(+) [RHEA:14357]
